MapMan bin: Cell wall organisation > pectin > rhamnogalacturonan II > biosynthesis
Species: Tripterygium wilfordii
Database: MapMan bin assignment (PLAZA 5.0)
Identifier: 21.3.3.1
Parent bin: Cell wall organisation > pectin > rhamnogalacturonan II
Child terms with annotated genes: Cell wall organisation > pectin > rhamnogalacturonan II > biosynthesis > 1,3-alpha-D-xylosyltransferase (1); Cell wall organisation > pectin > rhamnogalacturonan II > biosynthesis > 2-keto-3-deoxymanno-octulosonic acid (KDO) biosynthesis (5)

Cell wall organisation > pectin > rhamnogalacturonan II > biosynthesis > 1,3-alpha-D-xylosyltransferase (1):
- TWI14G1168

Cell wall organisation > pectin > rhamnogalacturonan II > biosynthesis > 2-keto-3-deoxymanno-octulosonic acid (KDO) biosynthesis (5):
- TWI12G0564
- TWI18G0956
- TWI12G0832
- TWI38G0767
- TWI38G0676
